Penicillin and cephalosporin biosynthesis - Peribacillus asahii
KEGG pathway pasa00311
Organism: Peribacillus asahii (Prokaryotes > Bacteria > Bacilli > Peribacillus)
Genes are placed on KEGG's reference pathway by orthology. The organism may not use every step.
Class: Metabolism > Biosynthesis of other secondary metabolites

[Reactions]
Penicillin => 6-Aminopenicillanate. Penicillin + H2O <=> Carboxylate + 6-Aminopenicillanate (R02170, EC 3.5.1.11). Catalysed by penicillin G amidase: BAOM_4425.
Penicillin => Penicilloic acid. Penicillin + H2O <=> Penicilloic acid (R06363, EC 3.5.2.6). Catalysed by beta-lactamase class A: penP (BAOM_1381).
